# Phytohormone action > strigolactone > biosynthesis > monooxygenase (MAX1)

Organism: Vaccinium macrocarpon
Source: MapMan bin assignment (PLAZA 5.0)

Genes assigned to this bin (1):
- vmacro00129

Identifier: 11.9.1.4
Parent bin: Phytohormone action > strigolactone > biosynthesis
